MapMan bin: External stimuli response > pathogen > pattern-triggered immunity (PTI) network > fungal elicitor response > chitin receptor protein kinase (CEBiP)
Species: Oropetium thomaeum
Database: MapMan bin assignment (PLAZA 5.0)
Identifier: 26.9.1.2.2
Parent bin: External stimuli response > pathogen > pattern-triggered immunity (PTI) network > fungal elicitor response

Genes assigned to this bin (2):
- Ot_Chr2_g06472
- Ot_Chr4_g22659
